SFRP2
Organism: Macaca mulatta

Receptors in cell-cell communication lists:
1. FZD5: listed by ConnectomeDB2025; inferred from the human pair; PMID 28840375